Organism: Persicirhabdus sediminis. Proteins placed by automatic annotation (unreviewed entries).

Sub-pathway: 5-phospho-alpha-D-ribose 1-diphosphate from D-ribose 5-phosphate (route I)
Step 1 of 1: ribose-phosphate diphosphokinase (EC 2.7.6.1). Genes: prs (JIN82_16445, A0A8J7MGY5)
  D-ribose 5-phosphate + ATP = 5-phospho-alpha-D-ribose 1-diphosphate + AMP + H(+) [RHEA:15609]

Pathway: 5-phospho-alpha-D-ribose 1-diphosphate biosynthesis (metabolic intermediate biosynthesis) in Persicirhabdus sediminis.
